Organism: Solanum pennellii
Source: PlantRegMap
Method: promoter scan with the factor's binding motif, no further support

Genes with the motif in their promoter (1178):
Sopen00g001080, Sopen00g001300, Sopen00g001320, Sopen00g001450, Sopen00g001460, Sopen00g001680, Sopen00g001690, Sopen00g001730, Sopen00g001790, Sopen00g001810, Sopen00g001860, Sopen00g001870, Sopen00g002010, Sopen00g002020, Sopen00g002040, Sopen00g002070, Sopen00g002080, Sopen00g002110, Sopen00g002120, Sopen00g002140, Sopen00g002150, Sopen00g002220, Sopen00g002230, Sopen00g002250, Sopen00g002280,
Sopen00g002300, Sopen00g002440, Sopen00g002450, Sopen00g002460, Sopen00g002470, Sopen00g002480, Sopen00g002490, Sopen00g002500, Sopen00g002510, Sopen00g003550, Sopen00g003780, Sopen00g003840, Sopen00g003890, Sopen00g004040, Sopen00g004270, Sopen00g004470, Sopen00g004580, Sopen00g004680, Sopen00g004780, Sopen00g004840, Sopen00g004850, Sopen00g005170, Sopen00g005190, Sopen00g005200, Sopen00g005680,
Sopen00g005750, Sopen00g005770, Sopen00g006020, Sopen00g006040, Sopen00g006370, Sopen00g006380, Sopen00g006530, Sopen00g006670, Sopen00g006730, Sopen00g006750, Sopen00g006980, Sopen00g006990, Sopen00g007020, Sopen00g007060, Sopen00g007170, Sopen00g007250, Sopen00g007270, Sopen00g007420, Sopen00g007440, Sopen00g007490, Sopen00g007610, Sopen00g007640, Sopen00g007660, Sopen00g007750, Sopen00g008060,
Sopen00g008070, Sopen00g008210, Sopen00g008300, Sopen00g008310, Sopen00g008320, Sopen00g008340, Sopen00g008490, Sopen00g008540, Sopen00g008590, Sopen00g008650, Sopen00g008660, Sopen00g008770, Sopen00g008850, Sopen00g008860, Sopen00g008870, Sopen00g008880, Sopen00g008890, Sopen00g008940, Sopen00g009030, Sopen00g009080, Sopen00g009110, Sopen00g009210, Sopen00g009480, Sopen00g009520, Sopen00g009530,
Sopen00g009700, Sopen00g009750, Sopen00g009780, Sopen00g009920, Sopen00g010070, Sopen00g010210, Sopen00g010240, Sopen00g010260, Sopen00g010280, Sopen00g010290, Sopen00g010320, Sopen00g010340, Sopen00g010490, Sopen00g010530, Sopen00g010540, Sopen00g010570, Sopen00g010620, Sopen00g010640, Sopen00g010680, Sopen00g010690, Sopen00g010730, Sopen00g010740, Sopen00g010750, Sopen00g010780, Sopen00g010920,
Sopen00g010950, Sopen00g011070, Sopen00g011100, Sopen00g011110, Sopen00g011130, Sopen00g011220, Sopen00g011230, Sopen00g011240, Sopen00g011270, Sopen00g011280, Sopen00g011310, Sopen00g011400, Sopen00g011570, Sopen00g011610, Sopen00g011640, Sopen00g011740, Sopen00g011840, Sopen00g011950, Sopen00g011960, Sopen00g012020, Sopen00g012060, Sopen00g012090, Sopen00g012100, Sopen00g012130, Sopen00g012140,
Sopen00g012150, Sopen00g012170, Sopen00g012180, Sopen00g012200, Sopen00g012260, Sopen00g012280, Sopen00g012310, Sopen00g012320, Sopen00g012360, Sopen00g012370, Sopen00g012440, Sopen00g012470, Sopen00g012530, Sopen00g012590, Sopen00g012680, Sopen00g012690, Sopen00g013130, Sopen00g013140, Sopen00g013270, Sopen00g013290, Sopen00g013600, Sopen00g014320, Sopen00g014330, Sopen00g014340, Sopen00g014370,
Sopen01g001130, Sopen01g001490, Sopen01g001950, Sopen01g002260, Sopen01g002270, Sopen01g002700, Sopen01g002980, Sopen01g003110, Sopen01g003160, Sopen01g003210, Sopen01g003310, Sopen01g003800, Sopen01g004060, Sopen01g004580, Sopen01g004640, Sopen01g004850, Sopen01g005140, Sopen01g005770, Sopen01g005890, Sopen01g006250, Sopen01g006890, Sopen01g007050, Sopen01g007470, Sopen01g007490, Sopen01g007870,
Sopen01g007930, Sopen01g008570, Sopen01g009210, Sopen01g009260, Sopen01g009370, Sopen01g009540, Sopen01g010020, Sopen01g012610, Sopen01g012760, Sopen01g012830, Sopen01g012990, Sopen01g013280, Sopen01g013440, Sopen01g013500, Sopen01g014380, Sopen01g015860, Sopen01g016880, Sopen01g017710, Sopen01g017900, Sopen01g018620, Sopen01g019090, Sopen01g019180, Sopen01g019190, Sopen01g019900, Sopen01g020100,
Sopen01g020230, Sopen01g020730, Sopen01g020830, Sopen01g021120, Sopen01g021540, Sopen01g022000, Sopen01g022010, Sopen01g022020, Sopen01g022600, Sopen01g022860, Sopen01g025260, Sopen01g026430, Sopen01g026850, Sopen01g027000, Sopen01g028140, Sopen01g028990, Sopen01g029930, Sopen01g029980, Sopen01g030170, Sopen01g030420, Sopen01g030540, Sopen01g030830, Sopen01g030880, Sopen01g031500, Sopen01g032140,
Sopen01g033760, Sopen01g034270, Sopen01g034700, Sopen01g035140, Sopen01g035150, Sopen01g035480, Sopen01g035830, Sopen01g036030, Sopen01g036380, Sopen01g036880, Sopen01g036970, Sopen01g037230, Sopen01g037590, Sopen01g039130, Sopen01g039440, Sopen01g039470, Sopen01g039690, Sopen01g039970, Sopen01g040060, Sopen01g040540, Sopen01g042040, Sopen01g042690, Sopen01g044330, Sopen01g044770, Sopen01g046320,
Sopen01g047030, Sopen01g047130, Sopen01g047250, Sopen01g048630, Sopen01g049430, Sopen01g049650, Sopen01g049820, Sopen01g050020, Sopen01g050060, Sopen01g050320, Sopen01g050910, Sopen01g050920, Sopen01g051580, Sopen01g051700, Sopen01g051850, Sopen01g052190, Sopen01g052500, Sopen01g052650, Sopen01g053270, Sopen01g053440, Sopen01g053610, Sopen01g053680, Sopen01g054350, Sopen02g001020, Sopen02g002370,
Sopen02g002390, Sopen02g002850, Sopen02g002980, Sopen02g003010, Sopen02g003620, Sopen02g003870, Sopen02g004030, Sopen02g004050, Sopen02g004140, Sopen02g005970, Sopen02g006110, Sopen02g006330, Sopen02g006340, Sopen02g007400, Sopen02g007680, Sopen02g008050, Sopen02g008140, Sopen02g008310, Sopen02g008440, Sopen02g008690, Sopen02g009010, Sopen02g009770, Sopen02g009860, Sopen02g010140, Sopen02g010930,
Sopen02g012160, Sopen02g012390, Sopen02g012700, Sopen02g012980, Sopen02g013290, Sopen02g013350, Sopen02g013360, Sopen02g013610, Sopen02g013740, Sopen02g013760, Sopen02g013980, Sopen02g014140, Sopen02g014560, Sopen02g014750, Sopen02g014810, Sopen02g016980, Sopen02g017730, Sopen02g017860, Sopen02g018150, Sopen02g018650, Sopen02g020190, Sopen02g021060, Sopen02g022740, Sopen02g023140, Sopen02g023150,
Sopen02g023330, Sopen02g023840, Sopen02g024060, Sopen02g024180, Sopen02g024880, Sopen02g025170, Sopen02g025390, Sopen02g025740, Sopen02g025780, Sopen02g025850, Sopen02g025900, Sopen02g026570, Sopen02g026720, Sopen02g026870, Sopen02g026960, Sopen02g026990, Sopen02g027530, Sopen02g028240, Sopen02g028560, Sopen02g029110, Sopen02g029650, Sopen02g029910, Sopen02g030250, Sopen02g030330, Sopen02g030650,
Sopen02g030660, Sopen02g030670, Sopen02g032490, Sopen02g033840, Sopen02g033900, Sopen02g034400, Sopen02g034690, Sopen02g035130, Sopen02g035880, Sopen02g036010, Sopen02g036460, Sopen02g036470, Sopen02g036600, Sopen02g036890, Sopen02g037510, Sopen02g037700, Sopen02g037880, Sopen02g037910, Sopen02g038190, Sopen02g038820, Sopen03g001600, Sopen03g001780, Sopen03g002320, Sopen03g003010, Sopen03g003270,
Sopen03g003900, Sopen03g004400, Sopen03g005590, Sopen03g006940, Sopen03g006970, Sopen03g007020, Sopen03g007080, Sopen03g007420, Sopen03g007760, Sopen03g008610, Sopen03g008620, Sopen03g009860, Sopen03g009890, Sopen03g011860, Sopen03g012000, Sopen03g012980, Sopen03g013190, Sopen03g013200, Sopen03g014520, Sopen03g014630, Sopen03g015190, Sopen03g015490, Sopen03g015550, Sopen03g015680, Sopen03g015820,
Sopen03g015890, Sopen03g016250, Sopen03g016700, Sopen03g018130, Sopen03g018530, Sopen03g018960, Sopen03g019000, Sopen03g019700, Sopen03g021180, Sopen03g021260, Sopen03g022040, Sopen03g022300, Sopen03g022420, Sopen03g023420, Sopen03g023480, Sopen03g023550, Sopen03g024670, Sopen03g024700, Sopen03g025110, Sopen03g025790, Sopen03g026260, Sopen03g026370, Sopen03g026870, Sopen03g027590, Sopen03g027670,
Sopen03g028180, Sopen03g028280, Sopen03g028640, Sopen03g028690, Sopen03g029040, Sopen03g029300, Sopen03g029370, Sopen03g029820, Sopen03g030100, Sopen03g030160, Sopen03g032080, Sopen03g032670, Sopen03g033460, Sopen03g033520, Sopen03g033660, Sopen03g033920, Sopen03g033940, Sopen03g034570, Sopen03g034580, Sopen03g035570, Sopen03g035650, Sopen03g036210, Sopen03g036750, Sopen03g036990, Sopen03g037280,
Sopen03g037300, Sopen03g037500, Sopen03g039190, Sopen03g039200, Sopen03g039800, Sopen03g039840, Sopen03g039940, Sopen03g040680, Sopen03g040780, Sopen03g040840, Sopen03g040870, Sopen03g040990, Sopen03g041030, Sopen03g041060, Sopen03g041380, Sopen03g041490, Sopen03g041680, Sopen03g041690, Sopen04g001410, Sopen04g002220, Sopen04g002850, Sopen04g003240, Sopen04g003470, Sopen04g003740, Sopen04g003760,
Sopen04g003770, Sopen04g003780, Sopen04g003890, Sopen04g003970, Sopen04g004020, Sopen04g005020, Sopen04g005610, Sopen04g007050, Sopen04g007520, Sopen04g007580, Sopen04g007850, Sopen04g008830, Sopen04g009280, Sopen04g010250, Sopen04g010260, Sopen04g010270, Sopen04g010280, Sopen04g010290, Sopen04g010300, Sopen04g010320, Sopen04g010580, Sopen04g010670, Sopen04g010800, Sopen04g011000, Sopen04g011390,
Sopen04g011880, Sopen04g012380, Sopen04g012480, Sopen04g013610, Sopen04g014670, Sopen04g014710, Sopen04g015150, Sopen04g015370, Sopen04g015790, Sopen04g016130, Sopen04g016150, Sopen04g016160, Sopen04g016220, Sopen04g016230, Sopen04g016250, Sopen04g016710, Sopen04g017390, Sopen04g017790, Sopen04g018030, Sopen04g018130, Sopen04g019560, Sopen04g019960, Sopen04g020320, Sopen04g021190, Sopen04g021710,
Sopen04g022290, Sopen04g022460, Sopen04g022580, Sopen04g023080, Sopen04g024040, Sopen04g024070, Sopen04g024300, Sopen04g024610, Sopen04g025670, Sopen04g025840, Sopen04g025880, Sopen04g026820, Sopen04g027190, Sopen04g028090, Sopen04g028720, Sopen04g029330, Sopen04g029680, Sopen04g030420, Sopen04g030850, Sopen04g031540, Sopen04g031850, Sopen04g032910, Sopen04g033260, Sopen04g033810, Sopen04g034460,
Sopen04g034800, Sopen04g034840, Sopen04g034920, Sopen04g035050, Sopen04g035060, Sopen04g035500, Sopen04g035740, Sopen05g001060, Sopen05g001870, Sopen05g002170, Sopen05g002500, Sopen05g002590, Sopen05g002650, Sopen05g002970, Sopen05g003000, Sopen05g003210, Sopen05g003450, Sopen05g005190, Sopen05g005660, Sopen05g005720, Sopen05g005830, Sopen05g005930, Sopen05g005990, Sopen05g006590, Sopen05g006750,
Sopen05g009340, Sopen05g009600, Sopen05g009850, Sopen05g010370, Sopen05g010450, Sopen05g010730, Sopen05g010960, Sopen05g011360, Sopen05g012150, Sopen05g012240, Sopen05g012300, Sopen05g012430, Sopen05g012720, Sopen05g012780, Sopen05g013640, Sopen05g013690, Sopen05g014490, Sopen05g015100, Sopen05g015730, Sopen05g016530, Sopen05g016610, Sopen05g016710, Sopen05g016800, Sopen05g017420, Sopen05g017740,
Sopen05g017780, Sopen05g018140, Sopen05g019770, Sopen05g020800, Sopen05g021690, Sopen05g021730, Sopen05g021920, Sopen05g021970, Sopen05g022060, Sopen05g022900, Sopen05g023130, Sopen05g023630, Sopen05g025010, Sopen05g025370, Sopen05g027070, Sopen05g027180, Sopen05g027490, Sopen05g028890, Sopen05g029730, Sopen05g030600, Sopen05g030780, Sopen05g031040, Sopen05g031750, Sopen05g031990, Sopen05g032730,
Sopen05g033060, Sopen05g033220, Sopen05g033570, Sopen05g034420, Sopen06g001560, Sopen06g001600, Sopen06g002590, Sopen06g002630, Sopen06g002950, Sopen06g003070, Sopen06g003710, Sopen06g003760, Sopen06g005840, Sopen06g006960, Sopen06g007000, Sopen06g007590, Sopen06g008290, Sopen06g009260, Sopen06g009980, Sopen06g010120, Sopen06g010180, Sopen06g010630, Sopen06g011180, Sopen06g011770, Sopen06g012470,
Sopen06g012540, Sopen06g012550, Sopen06g012770, Sopen06g013890, Sopen06g014160, Sopen06g014330, Sopen06g014340, Sopen06g014420, Sopen06g015030, Sopen06g015050, Sopen06g015350, Sopen06g015980, Sopen06g018170, Sopen06g018180, Sopen06g018190, Sopen06g020160, Sopen06g020640, Sopen06g021620, Sopen06g022070, Sopen06g022080, Sopen06g022280, Sopen06g022390, Sopen06g022690, Sopen06g023560, Sopen06g024440,
Sopen06g024550, Sopen06g024880, Sopen06g026210, Sopen06g027260, Sopen06g027460, Sopen06g027470, Sopen06g028020, Sopen06g028960, Sopen06g030470, Sopen06g030490, Sopen06g031060, Sopen06g032460, Sopen06g032800, Sopen06g033040, Sopen06g033260, Sopen06g033750, Sopen06g033770, Sopen06g034190, Sopen06g034690, Sopen06g035680, Sopen06g035690, Sopen06g035700, Sopen06g035710, Sopen07g001690, Sopen07g001710,
Sopen07g002180, Sopen07g002420, Sopen07g002730, Sopen07g003010, Sopen07g003100, Sopen07g003150, Sopen07g004070, Sopen07g004330, Sopen07g005440, Sopen07g005760, Sopen07g006230, Sopen07g006440, Sopen07g006830, Sopen07g006870, Sopen07g007730, Sopen07g007780, Sopen07g008990, Sopen07g009420, Sopen07g009430, Sopen07g009440, Sopen07g009520, Sopen07g009530, Sopen07g010630, Sopen07g011560, Sopen07g011680,
Sopen07g012120, Sopen07g012210, Sopen07g012610, Sopen07g012790, Sopen07g013100, Sopen07g013130, Sopen07g014200, Sopen07g014390, Sopen07g015060, Sopen07g015360, Sopen07g015590, Sopen07g015750, Sopen07g016450, Sopen07g016500, Sopen07g017030, Sopen07g018420, Sopen07g019470, Sopen07g019840, Sopen07g020030, Sopen07g020080, Sopen07g021880, Sopen07g023560, Sopen07g023700, Sopen07g023990, Sopen07g024170,
Sopen07g024220, Sopen07g024330, Sopen07g024570, Sopen07g024590, Sopen07g025090, Sopen07g025190, Sopen07g025330, Sopen07g025870, Sopen07g029290, Sopen07g029430, Sopen07g029730, Sopen07g030150, Sopen07g030230, Sopen07g030400, Sopen07g031400, Sopen07g031510, Sopen07g031590, Sopen07g032000, Sopen07g032030, Sopen07g032080, Sopen07g032310, Sopen07g032870, Sopen07g032900, Sopen07g032940, Sopen07g033130,
Sopen07g033440, Sopen07g033680, Sopen07g034040, Sopen07g034250, Sopen08g001260, Sopen08g001900, Sopen08g002190, Sopen08g002550, Sopen08g002770, Sopen08g003330, Sopen08g003520, Sopen08g003700, Sopen08g003810, Sopen08g004540, Sopen08g004870, Sopen08g005380, Sopen08g005880, Sopen08g006180, Sopen08g006190, Sopen08g006640, Sopen08g006980, Sopen08g007210, Sopen08g007570, Sopen08g007910, Sopen08g008230,
Sopen08g008360, Sopen08g008940, Sopen08g009430, Sopen08g009490, Sopen08g010040, Sopen08g010320, Sopen08g011180, Sopen08g011380, Sopen08g012020, Sopen08g012060, Sopen08g012510, Sopen08g012620, Sopen08g012980, Sopen08g013120, Sopen08g013130, Sopen08g013290, Sopen08g013520, Sopen08g013760, Sopen08g013830, Sopen08g014580, Sopen08g015750, Sopen08g016690, Sopen08g016820, Sopen08g017580, Sopen08g017590,
Sopen08g019040, Sopen08g019310, Sopen08g019660, Sopen08g020270, Sopen08g020440, Sopen08g021200, Sopen08g022190, Sopen08g022390, Sopen08g022480, Sopen08g022540, Sopen08g022790, Sopen08g023390, Sopen08g024270, Sopen08g025060, Sopen08g025110, Sopen08g025240, Sopen08g025250, Sopen08g026100, Sopen08g026280, Sopen08g026820, Sopen08g027450, Sopen08g027500, Sopen08g027610, Sopen08g028690, Sopen08g029600,
Sopen08g030890, Sopen08g031310, Sopen08g031550, Sopen09g001760, Sopen09g002130, Sopen09g002150, Sopen09g002280, Sopen09g002770, Sopen09g003060, Sopen09g004440, Sopen09g005130, Sopen09g005190, Sopen09g005340, Sopen09g005380, Sopen09g005400, Sopen09g005500, Sopen09g006050, Sopen09g006340, Sopen09g007540, Sopen09g008400, Sopen09g008440, Sopen09g008810, Sopen09g008820, Sopen09g010080, Sopen09g010300,
Sopen09g010520, Sopen09g011040, Sopen09g011250, Sopen09g011410, Sopen09g011430, Sopen09g011580, Sopen09g011740, Sopen09g011780, Sopen09g012140, Sopen09g012150, Sopen09g013090, Sopen09g013440, Sopen09g013800, Sopen09g014100, Sopen09g014490, Sopen09g016330, Sopen09g016380, Sopen09g016580, Sopen09g017300, Sopen09g017860, Sopen09g018040, Sopen09g018060, Sopen09g018420, Sopen09g018750, Sopen09g019040,
Sopen09g019400, Sopen09g019660, Sopen09g019740, Sopen09g019870, Sopen09g020470, Sopen09g021590, Sopen09g021730, Sopen09g021860, Sopen09g021950, Sopen09g022110, Sopen09g022220, Sopen09g022560, Sopen09g022610, Sopen09g022860, Sopen09g023590, Sopen09g023950, Sopen09g025220, Sopen09g025610, Sopen09g026070, Sopen09g026230, Sopen09g026350, Sopen09g026760, Sopen09g027900, Sopen09g028400, Sopen09g028540,
Sopen09g028920, Sopen09g029930, Sopen09g029940, Sopen09g030950, Sopen09g031020, Sopen09g031260, Sopen09g031970, Sopen09g031980, Sopen09g032240, Sopen09g032490, Sopen09g032570, Sopen09g033700, Sopen09g033920, Sopen09g034350, Sopen09g034650, Sopen09g034840, Sopen09g035840, Sopen09g036280, Sopen09g036460, Sopen10g001030, Sopen10g001470, Sopen10g001660, Sopen10g001710, Sopen10g002090, Sopen10g002200,
Sopen10g004510, Sopen10g004640, Sopen10g005680, Sopen10g006130, Sopen10g007760, Sopen10g008520, Sopen10g009810, Sopen10g009850, Sopen10g010820, Sopen10g010920, Sopen10g011220, Sopen10g011240, Sopen10g012590, Sopen10g012920, Sopen10g013410, Sopen10g013870, Sopen10g014190, Sopen10g014740, Sopen10g014820, Sopen10g015250, Sopen10g015510, Sopen10g015860, Sopen10g016420, Sopen10g019320, Sopen10g019470,
Sopen10g020360, Sopen10g020500, Sopen10g020580, Sopen10g020980, Sopen10g021170, Sopen10g021420, Sopen10g021910, Sopen10g022690, Sopen10g023350, Sopen10g023660, Sopen10g023780, Sopen10g024210, Sopen10g024340, Sopen10g024500, Sopen10g025020, Sopen10g027430, Sopen10g027480, Sopen10g027490, Sopen10g027870, Sopen10g028150, Sopen10g029270, Sopen10g029620, Sopen10g030140, Sopen10g030150, Sopen10g030980,
Sopen10g031730, Sopen10g031970, Sopen10g031980, Sopen10g032710, Sopen10g033110, Sopen10g034020, Sopen10g034080, Sopen10g034430, Sopen10g035070, Sopen10g035310, Sopen10g035510, Sopen11g001150, Sopen11g001300, Sopen11g001850, Sopen11g001970, Sopen11g002290, Sopen11g004030, Sopen11g004560, Sopen11g004720, Sopen11g004780, Sopen11g004850, Sopen11g004880, Sopen11g005140, Sopen11g005790, Sopen11g006290,
Sopen11g006430, Sopen11g006990, Sopen11g007300, Sopen11g007770, Sopen11g008120, Sopen11g008490, Sopen11g008910, Sopen11g008990, Sopen11g009190, Sopen11g009830, Sopen11g010310, Sopen11g010750, Sopen11g010980, Sopen11g011880, Sopen11g012160, Sopen11g012380, Sopen11g013110, Sopen11g013580, Sopen11g015140, Sopen11g015190, Sopen11g015400, Sopen11g015730, Sopen11g015760, Sopen11g015910, Sopen11g016430,
Sopen11g016950, Sopen11g017030, Sopen11g018420, Sopen11g018480, Sopen11g018770, Sopen11g019070, Sopen11g019090, Sopen11g019140, Sopen11g020170, Sopen11g020310, Sopen11g020690, Sopen11g021060, Sopen11g021310, Sopen11g022130, Sopen11g022400, Sopen11g022500, Sopen11g022820, Sopen11g023340, Sopen11g023410, Sopen11g024420, Sopen11g024430, Sopen11g024930, Sopen11g026230, Sopen11g026500, Sopen11g026950,
Sopen11g027270, Sopen11g027560, Sopen11g027590, Sopen11g027710, Sopen11g027910, Sopen11g029050, Sopen11g029580, Sopen11g029600, Sopen11g029970, Sopen11g030000, Sopen11g030080, Sopen11g030270, Sopen11g030840, Sopen12g001390, Sopen12g001760, Sopen12g002900, Sopen12g003240, Sopen12g003710, Sopen12g004490, Sopen12g004730, Sopen12g005000, Sopen12g005400, Sopen12g008420, Sopen12g008520, Sopen12g008610,
Sopen12g009100, Sopen12g009440, Sopen12g010700, Sopen12g011400, Sopen12g011500, Sopen12g012160, Sopen12g012320, Sopen12g012610, Sopen12g012970, Sopen12g012980, Sopen12g013460, Sopen12g013550, Sopen12g013840, Sopen12g013940, Sopen12g014060, Sopen12g014390, Sopen12g014420, Sopen12g014500, Sopen12g014730, Sopen12g014840, Sopen12g014850, Sopen12g015300, Sopen12g016360, Sopen12g016440, Sopen12g017080,
Sopen12g017810, Sopen12g018840, Sopen12g019530, Sopen12g021020, Sopen12g022260, Sopen12g023170, Sopen12g024360, Sopen12g024540, Sopen12g024630, Sopen12g024730, Sopen12g024780, Sopen12g024800, Sopen12g025370, Sopen12g026080, Sopen12g027240, Sopen12g028130, Sopen12g028370, Sopen12g028910, Sopen12g029300, Sopen12g030410, Sopen12g030700, Sopen12g031350, Sopen12g031870, Sopen12g032070, Sopen12g032440,
Sopen12g032530, Sopen12g033740, Sopen12g033990

Regulon: Sopen02g037700 targets
